A KEGG organism pathway
Organism: Mycobacterium lentiflavum (Prokaryotes > Bacteria > Actinomycetota > Mycobacterium)
Projected from a reference pathway through KEGG orthologs, so not all of it need apply to this organism.

Reaction sequence 1:
Step 1: Ammonia => L-Glutamine. ATP + L-Glutamate + Ammonia <=> ADP + Orthophosphate + L-Glutamine (R00253, EC 6.3.1.2). Catalysed by glutamine synthetase: glnA (MJO58_07430), MJO58_12815, MJO58_14005, glnA (MJO58_16590), glnA (MJO58_16630).
Step 2: L-Glutamine => Carbamoyl phosphate. 2 ATP + L-Glutamine + HCO3- + H2O <=> 2 ADP + Orthophosphate + L-Glutamate + Carbamoyl phosphate (R00575, EC 6.3.5.5). Catalysed by carbamoyl-phosphate synthase large subunit: carB (MJO58_11040); carbamoyl-phosphate synthase small subunit: carA (MJO58_11035).
Step 3: Carbamoyl phosphate => L-Citrulline. Carbamoyl phosphate + L-Ornithine <=> Orthophosphate + L-Citrulline (R01398, EC 2.1.3.3). Catalysed by ornithine carbamoyltransferase: argF (MJO58_12400).
Step 4: L-Citrulline => N-(L-Arginino)succinate. ATP + L-Citrulline + L-Aspartate <=> AMP + Diphosphate + N-(L-Arginino)succinate (R01954, EC 6.3.4.5). Catalysed by argininosuccinate synthase: MJO58_12410.
Step 5: N-(L-Arginino)succinate => L-Arginine. N-(L-Arginino)succinate <=> Fumarate + L-Arginine (R01086, EC 4.3.2.1). Catalysed by argininosuccinate lyase: argH (MJO58_12415).
Step 6: L-Arginine => CO2 + Ammonia. L-Arginine + 2 H2O <=> L-Ornithine + CO2 + 2 Ammonia (R13308, EC 3.5.3.27). Catalysed by arginine dihydrolase: MJO58_18150.

Reaction sequence 2:
Step 1: L-Glutamate => N-Acetyl-L-glutamate. Acetyl-CoA + L-Glutamate <=> CoA + N-Acetyl-L-glutamate (R00259, EC 2.3.1.1). Catalysed by amino-acid N-acetyltransferase: MJO58_09700; glutamate N-acetyltransferase / amino-acid N-acetyltransferase: argJ (MJO58_12385); N-acetylglutamate synthase: MJO58_03425.
Step 2: N-Acetyl-L-glutamate => N-Acetyl-L-glutamate 5-phosphate. ATP + N-Acetyl-L-glutamate <=> ADP + N-Acetyl-L-glutamate 5-phosphate (R02649, EC 2.7.2.8). Catalysed by acetylglutamate kinase: argB (MJO58_12390).
Step 3: N-Acetyl-L-glutamate 5-phosphate => N-Acetyl-L-glutamate 5-semialdehyde. N-Acetyl-L-glutamate 5-semialdehyde + Orthophosphate + NADP+ <=> N-Acetyl-L-glutamate 5-phosphate + NADPH + H+ (R03443, EC 1.2.1.38). Catalysed by N-acetyl-gamma-glutamyl-phosphate reductase: argC (MJO58_12380).
Step 4: N-Acetyl-L-glutamate 5-semialdehyde => N-Acetylornithine. N-Acetylornithine + 2-Oxoglutarate <=> N-Acetyl-L-glutamate 5-semialdehyde + L-Glutamate (R02283, EC 2.6.1.11). Catalysed by acetylornithine/N-succinyldiaminopimelate aminotransferase: MJO58_12395.
Step 5: N-Acetylornithine <=> L-Ornithine. N-Acetylornithine + L-Glutamate <=> L-Ornithine + N-Acetyl-L-glutamate (R02282, EC 2.3.1.35). Catalysed by glutamate N-acetyltransferase / amino-acid N-acetyltransferase: argJ.

Further reactions:
  L-Glutamate <=> Ammonia. L-Glutamate + NAD+ + H2O <=> 2-Oxoglutarate + Ammonia + NADH + H+ (R00243, EC 1.4.1.2). Catalysed by glutamate dehydrogenase: MJO58_19170.
  L-Arginine <=> L-Citrulline. L-Arginine + H2O <=> L-Citrulline + Ammonia (R00552, EC 3.5.3.6). Catalysed by arginine deiminase: arcA (MJO58_21985).
  L-Glutamine => Ammonia. L-Glutamine + H2O <=> L-Glutamate + Ammonia (R00256, EC 3.5.1.2, 6.3.5.5). Catalysed by glutaminase: glsA (MJO58_26805); carbamoyl-phosphate synthase large subunit: carB; carbamoyl-phosphate synthase small subunit: carA; phosphoribosylformylglycinamidine synthase subunit PurQ / glutaminase: purQ (MJO58_24345).
  2-Oxoglutarate => L-Glutamate. L-Alanine + 2-Oxoglutarate <=> Pyruvate + L-Glutamate (R00258, EC 2.6.1.2). Catalysed by alanine-synthesizing transaminase: MJO58_02880.

This pathway is Arginine biosynthesis - Mycobacterium lentiflavum.
KEGG pathway mlw00220
Class: Metabolism > Amino acid metabolism

Modules complete in this genome:
  Ornithine biosynthesis, glutamate => ornithine (M00028)
  Arginine biosynthesis, ornithine => arginine (M00844)
  Ornithine-ammonia cycle (M00978)
